# Protein translocation > peroxisome

Organism: Galdieria sulphuraria
Source: MapMan bin assignment (Mercator4 X4, Ensembl Plants 39)

Protein translocation > peroxisome > importomer translocation system (9):
- Gasu_10640 (peroxisomal targeting signal type 1 (PTS1) receptor PEX5-like protein)
- Gasu_14380 (AAA-type ATPase)
- Gasu_31970 (AAA-type ATPase)
- Gasu_34690 (peroxisomal membrane protein peroxin-2)
- Gasu_43540 (uncharacterized protein)
- Gasu_45750 (peroxisomal membrane protein PEX12)
- Gasu_49650 (peroxin 14)
- Gasu_53710 (peroxisomal membrane protein peroxin10)
- Gasu_54980 (ubiquitin-conjugating enzyme E2)

Protein translocation > peroxisome > PEX19 insertion system (2):
Gasu_00490, Gasu_55100

Identifier: 23.4
Parent bin: Protein translocation
Child terms with annotated genes: Protein translocation > peroxisome > importomer translocation system (9); Protein translocation > peroxisome > PEX19 insertion system (2)
